Stau1
Organism: Mus musculus (translated from human by orthology)
Evidence: text mining, prediction, high-throughput screens or automatic expansion of pathway diagrams; not curated as such by hand
Identifier: A2A5S3

Text-mined or predicted regulation:
Transcription factors without a cited paper, each regulates transcription of Stau1: Cebpa, Ctcf, E2f4, Egr1, Ets1, Foxa1, Foxp1, Hnf4a, Tfap2c [PAZAR, DoRothEA confidence D]; Irf2, Zfp384 [ReMap, DoRothEA confidence D]; Maff, Mafk, Six5, Tcf4 [ENCODE-proximal]; Stat1 [ARACNe-GTEx, PAZAR, DoRothEA confidence D]